Asparagine biosynthesis in Peptoclostridium acidaminophilum DSM 3953

Genome GCF_000597865.1 (Clostridia); 1 of 2 orthologous groups present.

- AsnA, Asparagine synthetase A (COG2502; EC 6.3.1.1): EAL2_RS06335 (WP_025435556.1, 336 aa)
Not found in this genome: AsnB (COG0367)
